Organism: Cardamine hirsuta
Source: MapMan bin assignment (PLAZA 5.0)

Genes assigned to this bin (2):
- CARHR107540
- CARHR243730

MapMan bin: Vesicle trafficking > post-Golgi trafficking > clathrin coated vesicle (CCV) machinery > AP-1 trans-Golgi network cargo adaptor complex > small subunit sigma (AP1S)
Identifier: 22.3.1.2.4
Parent bin: Vesicle trafficking > post-Golgi trafficking > clathrin coated vesicle (CCV) machinery > AP-1 trans-Golgi network cargo adaptor complex
